# Terpenoid backbone biosynthesis - Polynucleobacter yangtzensis
KEGG pathway pyt00900
Organism: Polynucleobacter yangtzensis (Prokaryotes > Bacteria > Betaproteobacteria > Polynucleobacter)
Derived from the reference map by orthology, which does not show that the pathway is active here.
Class: Metabolism > Metabolism of terpenoids and polyketides

Terpenoids, also known as isoprenoids, are a large class of natural products consisting of isoprene (C5) units. There are two biosynthetic pathways, the mevalonate pathway and the non-mevalonate pathway or the MEP/DOXP pathway, for the terpenoid building blocks: isopentenyl diphosphate (IPP) and dimethylallyl diphosphate (DMAPP). The action of prenyltransferases then generates higher-order building blocks: geranyl diphosphate (GPP), farsenyl diphosphate (FPP), and geranylgeranyl diphosphate (GGPP), which are the precursors of monoterpenoids (C10), sesquiterpenoids (C15), and diterpenoids (C20), respectively. Condensation of these building blocks gives rise to the precursors of sterols (C30) and carotenoids (C40). The MEP/DOXP pathway is absent in higher animals and fungi, but in green plants the MEP/DOXP and mevalonate pathways co-exist in separate cellular compartments. The MEP/DOXP pathway, operating in the plastids, is responsible for the formation of essential oil monoterpenes and linalyl acetate, some sesquiterpenes, diterpenes, and carotenoids and phytol. The mevalonate pathway, operating in the cytosol, gives rise to triterpenes, sterols, and most sesquiterpenes.

[C5 isoprenoid biosynthesis, non-mevalonate pathway (module M00096, partly present)]
(1) D-Glyceraldehyde 3-phosphate + Pyruvate <=> 1-Deoxy-D-xylulose 5-phosphate. Pyruvate + D-Glyceraldehyde 3-phosphate <=> 1-Deoxy-D-xylulose 5-phosphate + CO2 (R05636, EC 2.2.1.7). Catalysed by 1-deoxy-D-xylulose-5-phosphate synthase: dxs (PKF023_15530).
(2) 1-Deoxy-D-xylulose 5-phosphate => 2-C-Methyl-D-erythritol 4-phosphate. 2-C-Methyl-D-erythritol 4-phosphate + NADP+ <=> 1-Deoxy-D-xylulose 5-phosphate + NADPH + H+ (R05688, EC 1.1.1.267). Catalysed by 1-deoxy-D-xylulose-5-phosphate reductoisomerase: dxr (PKF023_05690).
(3) 2-C-Methyl-D-erythritol 4-phosphate => 4-(Cytidine 5'-diphospho)-2-C-methyl-D-erythritol. 2-C-Methyl-D-erythritol 4-phosphate + CTP <=> 4-(Cytidine 5'-diphospho)-2-C-methyl-D-erythritol + Diphosphate (R05633, EC 2.7.7.60). Catalysed by 2-C-methyl-D-erythritol 4-phosphate cytidylyltransferase: ispD (PKF023_09640).
(4) 4-(Cytidine 5'-diphospho)-2-C-methyl-D-erythritol => 2-Phospho-4-(cytidine 5'-diphospho)-2-C-methyl-D-erythritol. 4-(Cytidine 5'-diphospho)-2-C-methyl-D-erythritol + ATP <=> 2-Phospho-4-(cytidine 5'-diphospho)-2-C-methyl-D-erythritol + ADP (R05634, EC 2.7.1.148). Catalysed by 4-diphosphocytidyl-2-C-methyl-D-erythritol kinase: ispE (PKF023_17730).
(5) 2-Phospho-4-(cytidine 5'-diphospho)-2-C-methyl-D-erythritol => 2-C-Methyl-D-erythritol 2,4-cyclodiphosphate. 2-Phospho-4-(cytidine 5'-diphospho)-2-C-methyl-D-erythritol <=> 2-C-Methyl-D-erythritol 2,4-cyclodiphosphate + CMP (R05637, EC 4.6.1.12). Catalysed by 2-C-methyl-D-erythritol 2,4-cyclodiphosphate synthase: ispF (PKF023_09650).
(6) 2-C-Methyl-D-erythritol 2,4-cyclodiphosphate => 1-Hydroxy-2-methyl-2-butenyl 4-diphosphate. 2-C-Methyl-D-erythritol 2,4-cyclodiphosphate + 2 Reduced ferredoxin <=> 1-Hydroxy-2-methyl-2-butenyl 4-diphosphate + H2O + 2 Oxidized ferredoxin (R08689, EC 1.17.7.1). Catalysed by (E)-4-hydroxy-3-methylbut-2-enyl-diphosphate synthase: ispG (PKF023_07310). Alternatively: 1-Hydroxy-2-methyl-2-butenyl 4-diphosphate + H2O + Oxidized flavodoxin <=> 2-C-Methyl-D-erythritol 2,4-cyclodiphosphate + Reduced flavodoxin (R10859, EC 1.17.7.3). Catalysed by (E)-4-hydroxy-3-methylbut-2-enyl-diphosphate synthase: ispG.
(7) 1-Hydroxy-2-methyl-2-butenyl 4-diphosphate => Isopentenyl diphosphate. 1-Hydroxy-2-methyl-2-butenyl 4-diphosphate + 2 Reduced ferredoxin + 2 H+ <=> Isopentenyl diphosphate + 2 Oxidized ferredoxin + H2O (R05884, EC 1.17.7.4). Catalysed by 4-hydroxy-3-methylbut-2-en-1-yl diphosphate reductase: ispH1 (PKF023_15810).
(8) Isopentenyl diphosphate <=> Dimethylallyl diphosphate. Reaction R01123. No gene is listed for this step.

[C10-C20 isoprenoid biosynthesis, bacteria (module M00364, partly present)]
(1) Dimethylallyl diphosphate + Isopentenyl diphosphate => Geranyl diphosphate. Dimethylallyl diphosphate + Isopentenyl diphosphate <=> Diphosphate + Geranyl diphosphate (R01658, EC 2.5.1.1). Catalysed by farnesyl diphosphate synthase: PKF023_15540.
(2) Geranyl diphosphate + Isopentenyl diphosphate => trans,trans-Farnesyl diphosphate. Geranyl diphosphate + Isopentenyl diphosphate <=> Diphosphate + trans,trans-Farnesyl diphosphate (R02003, EC 2.5.1.10). Catalysed by farnesyl diphosphate synthase: PKF023_15540.
(3) trans,trans-Farnesyl diphosphate + Isopentenyl diphosphate => Geranylgeranyl diphosphate. Reaction R02061. No gene is listed for this step.

[Further reactions]
* Acetyl-CoA <=> Acetoacetyl-CoA. 2 Acetyl-CoA <=> CoA + Acetoacetyl-CoA (R00238, EC 2.3.1.9). Catalysed by acetyl-CoA C-acetyltransferase: PKF023_09610.
* 1-Hydroxy-2-methyl-2-butenyl 4-diphosphate => Dimethylallyl diphosphate. Dimethylallyl diphosphate + 2 Oxidized ferredoxin + H2O <=> 1-Hydroxy-2-methyl-2-butenyl 4-diphosphate + 2 Reduced ferredoxin + 2 H+ (R08210, EC 1.17.7.4). Catalysed by 4-hydroxy-3-methylbut-2-en-1-yl diphosphate reductase: ispH1.
* trans,trans-Farnesyl diphosphate => di-trans,poly-cis-Undecaprenyl diphosphate. trans,trans-Farnesyl diphosphate + 8 Isopentenyl diphosphate <=> di-trans,poly-cis-Undecaprenyl diphosphate + 8 Diphosphate (R06447, EC 2.5.1.31). Catalysed by undecaprenyl diphosphate synthase: uppS (PKF023_05670).
* trans,trans-Farnesyl diphosphate => all-trans-Octaprenyl diphosphate. trans,trans-Farnesyl diphosphate + 5 Isopentenyl diphosphate <=> all-trans-Octaprenyl diphosphate + 5 Diphosphate (R09248, EC 2.5.1.90). Catalysed by octaprenyl-diphosphate synthase: ispB (PKF023_02020).
* S-Farnesyl protein => Protein C-terminal S-farnesyl-L-cysteine. S-Farnesyl protein + H2O <=> Protein C-terminal S-farnesyl-L-cysteine + Peptide (R09845, EC 3.4.24.84). Catalysed by STE24 endopeptidase: PKF023_14130.

[Compounds on the reference map, across all species]
Pyruvate; Acetyl-CoA; D-Glyceraldehyde 3-phosphate; Isopentenyl diphosphate; Dimethylallyl diphosphate; Acetoacetyl-CoA; Geranyl diphosphate; Geranylgeranyl diphosphate; (S)-3-Hydroxy-3-methylglutaryl-CoA; (R)-Mevalonate; trans,trans-Farnesyl diphosphate; (R)-5-Phosphomevalonate; (2E,6E)-Farnesol; (R)-5-Diphosphomevalonate; all-trans-Hexaprenyl diphosphate; cis-1,4-Polyisoprene; 2-trans,6-trans-Farnesal; all-trans-Nonaprenyl diphosphate; all-trans-Octaprenyl diphosphate; all-trans-Heptaprenyl diphosphate; Protein C-terminal S-farnesyl-L-cysteine; di-trans,poly-cis-Undecaprenyl diphosphate; Protein C-terminal S-farnesyl-L-cysteine methyl ester; Phytyl diphosphate; ditrans,polycis-Polyprenyl diphosphate; Polyprenol; 2-C-Methyl-D-erythritol 4-phosphate; 4-(Cytidine 5'-diphospho)-2-C-methyl-D-erythritol; 2-Phospho-4-(cytidine 5'-diphospho)-2-C-methyl-D-erythritol; 1-Deoxy-D-xylulose 5-phosphate; 2-C-Methyl-D-erythritol 2,4-cyclodiphosphate; 1-Hydroxy-2-methyl-2-butenyl 4-diphosphate; Isoprene; 2-cis,6-trans-Farnesyl diphosphate; all-trans-Decaprenyl diphosphate; trans,octacis-Decaprenyl diphosphate; Farnesylcysteine; 2-cis,6-cis-Farnesyl diphosphate; tritrans,heptacis-Undecaprenyl diphosphate; trans,polycis-Polyprenyl diphosphate; S-Farnesyl protein; trans,trans-Farnesyl phosphate; Isopentenyl phosphate; (R)-Mevalonate 3-phosphate; (R)-Mevalonate 3,5-bisphosphate; trans-Anhydromevalonate 5-phosphate

[Related pathways]
* Glycolysis / Gluconeogenesis; Ubiquinone and other terpenoid-quinone biosynthesis; Cysteine and methionine metabolism
